Organism: Oryza sativa Japonica Group
Source: MapMan bin assignment (MapMan store resource 541)

Genes assigned to this bin (1):
- LOC4332917 (CST complex subunit STN1)

MapMan bin: Cell division > DNA replication > telomere replication > telomere integrity maintenance complex > component STN1
Identifier: 13.1.5.2.1
Parent bin: Cell division > DNA replication > telomere replication > telomere integrity maintenance complex
